Organism: Danio rerio

Receptors in cell-cell communication lists:
- cxcr3.1: listed by CellChatDB; CXCL signalling; secreted signaling; KEGG: mmu04060
- cxcr3.3: listed by CellChatDB; CXCL signalling; secreted signaling; KEGG: mmu04060

Ligand: cxcl11.8